Organism: Flavobacterium alkalisoli. Proteins placed by automatic annotation (unreviewed entries).

Sub-pathway: (S)-3-hydroxy-3-methylglutaryl-CoA from (R)-mevalonate
Step 1 of 1: hydroxymethylglutaryl-CoA reductase (EC 1.1.1.88). Genes: FUA48_06450 (A0A5B9FSP2)
  (R)-mevalonate + 2 NAD(+) + CoA = (3S)-3-hydroxy-3-methylglutaryl-CoA + 2 NADH + 2 H(+) [RHEA:14833]

Pathway: (R)-mevalonate degradation (metabolic intermediate metabolism) in Flavobacterium alkalisoli.
